# ELP1
Organism: Homo sapiens
Evidence: text mining, prediction, high-throughput screens or automatic expansion of pathway diagrams; not curated as such by hand
Identifier: O95163
Protein name: Elongator complex protein 1

Text-mined or predicted regulation:
ESR1 (Estrogen receptor) induces transcription of ELP1 [ExTRI; PMID 9016793]
FOSB+JUN complex induces transcription of ELP1 [ExTRI; PMID 21623976]
FOSB+JUNB complex induces transcription of ELP1 [ExTRI; PMID 21623976]
FOSB+JUND complex induces transcription of ELP1 [ExTRI; PMID 21623976]
FOSL1+JUN complex induces transcription of ELP1 [ExTRI; PMID 21623976]
FOSL1+JUNB complex induces transcription of ELP1 [ExTRI; PMID 21623976]
FOSL1+JUND complex induces transcription of ELP1 [ExTRI; PMID 21623976]
FOSL2+JUN complex induces transcription of ELP1 [ExTRI; PMID 21623976]
FOSL2+JUNB complex induces transcription of ELP1 [ExTRI; PMID 21623976]
FOSL2+JUND complex induces transcription of ELP1 [ExTRI; PMID 21623976]
FOS+JUN complex induces transcription of ELP1 [ExTRI; PMID 21623976]
FOS+JUNB complex induces transcription of ELP1 [ExTRI; PMID 21623976]
FOS+JUND complex induces transcription of ELP1 [ExTRI; PMID 21623976]
JUN complex induces transcription of ELP1 [ExTRI; PMID 21623976]
JUNB complex induces transcription of ELP1 [ExTRI; PMID 21623976]
JUNB+JUND complex induces transcription of ELP1 [ExTRI; PMID 21623976]
JUND complex induces transcription of ELP1 [ExTRI; PMID 21623976]
JUN+JUNB complex induces transcription of ELP1 [ExTRI; PMID 21623976]
JUN+JUND complex induces transcription of ELP1 [ExTRI; PMID 21623976]
THRA (Thyroid hormone receptor alpha) induces transcription of ELP1 [ExTRI; PMID 9016793]
VDR (Vitamin D3 receptor) induces transcription of ELP1 [ExTRI; PMID 9016793]
Transcription factors without a cited paper, each regulates transcription of ELP1: ARID2, GLYR1, HHEX, MYBL2, SOX13 [ReMap, DoRothEA confidence D]; CEBPA, CTCF, E2F4, EGR1, ETS1, FOS, FOXA1, HNF4A, TFAP2C [PAZAR, DoRothEA confidence D]; GATA3 [HOCOMOCO, PAZAR, DoRothEA confidence C]